Histidine metabolism - Citrobacter enshiensis
KEGG pathway cens00340
Organism: Citrobacter enshiensis (Prokaryotes > Bacteria > Enterobacteria > Citrobacter)
Derived from the reference map by orthology, which does not show that the pathway is active here.
Class: Metabolism > Amino acid metabolism

Histidine degradation, histidine => N-formiminoglutamate => glutamate (module M00045, complete in this genome)
Step 1: L-Histidine => Urocanate. L-Histidine <=> Urocanate + Ammonia (R01168, EC 4.3.1.3). Catalysed by histidine ammonia-lyase: hutH (P2W74_15700).
Step 2: Urocanate => 4-Imidazolone-5-propanoate. 4-Imidazolone-5-propanoate <=> Urocanate + H2O (R02914, EC 4.2.1.49). Catalysed by urocanate hydratase: hutU (P2W74_15705).
Step 3: 4-Imidazolone-5-propanoate => N-Formimino-L-glutamate. 4-Imidazolone-5-propanoate + H2O <=> N-Formimino-L-glutamate (R02288, EC 3.5.2.7). Catalysed by imidazolonepropionase: hutI (P2W74_15720).
Step 4: N-Formimino-L-glutamate => N-Formyl-L-glutamate. Reaction R02286. No gene is listed for this step.
Step 5: N-Formyl-L-glutamate => L-Glutamate. Reaction R00525. No gene is listed for this step.
* Alternative to steps 4-5: N-Formimino-L-glutamate => L-Glutamate. N-Formimino-L-glutamate + H2O <=> L-Glutamate + Formamide (R02285, EC 3.5.3.8). Catalysed by formiminoglutamase: hutG (P2W74_15715).

Further reactions
* N-(5'-Phospho-D-1'-ribulosylformimino)-5-amino-1-(5''-phospho-D-ribosyl)-4-imidazolecarboxamide => D-erythro-1-(Imidazol-4-yl)glycerol 3-phosphate. N-(5'-Phospho-D-1'-ribulosylformimino)-5-amino-1-(5''-phospho-D-ribosyl)-4-imidazolecarboxamide + L-Glutamine <=> D-erythro-1-(Imidazol-4-yl)glycerol 3-phosphate + 1-(5'-Phosphoribosyl)-5-amino-4-imidazolecarboxamide + L-Glutamate (R04558, EC 4.3.2.10). Catalysed by imidazole glycerol-phosphate synthase subunit HisH: hisH (P2W74_08610).
* L-Glutamate + L-Cysteine => gamma-L-Glutamyl-L-cysteine. ATP + L-Glutamate + L-Cysteine <=> ADP + Orthophosphate + gamma-L-Glutamyl-L-cysteine (R00894, EC 6.3.2.2). Catalysed by glutamate---cysteine ligase: gshA (P2W74_05165).

Modules complete in this genome
* Histidine degradation, histidine => N-formiminoglutamate => glutamate (M00045)
